Organism: Brucella thiophenivorans. Proteins placed by automatic annotation (unreviewed entries).

Member: glycerol-3-phosphate dehydrogenase [NAD(P)(+)] (EC 1.1.1.94); glycerol-3-phosphate dehydrogenase (NAD(+)) (EC 1.1.1.8). Genes: gpsA (CEV31_0962, A0A256G0T6)
  sn-glycerol 3-phosphate + NAD(+) = dihydroxyacetone phosphate + NADH + H(+) [RHEA:11092]
  sn-glycerol 3-phosphate + NADP(+) = dihydroxyacetone phosphate + NADPH + H(+) [RHEA:11096]

Pathway: glycerophospholipid metabolism (membrane lipid metabolism) in Brucella thiophenivorans.
